Carbohydrate metabolism > oligosaccharide metabolism > galactinol synthase
Digitaria exilis, MapMan bin assignment (PLAZA 5.0)

Identifier: 3.4.1
Parent bin: Carbohydrate metabolism > oligosaccharide metabolism

Genes assigned to this bin (3):
- Dexi2A01G0037110
- Dexi9A01G0037460
- Dexi9B01G0036310
